KBase model GCF_000968055.1: Nicotinate and nicotinamide metabolism
Organism: Alteracholeplasma palmae J233
10 reactions and 4 genes.
The model file names no subsystems; reactions are grouped by the subsystem or pathway that their identifiers have in BiGG, VMH, KEGG or MetaCyc, so a group may be only a fragment of its pathway.

reaction | equation | compartment | EC | gene rule | PMID
N-Ribosylnicotinamide:orthophosphate ribosyltransferase | Phosphate + N-Ribosylnicotinamide <=> H+ + Nicotinamide + Ribose 1-phosphate | cytosol | 2.4.2.1 | BN854_RS04435 | -
Nicotinate D-ribonucleoside:orthophosphate ribosyltransferase | Phosphate + Nicotinate D-ribonucleoside <=> H+ + Niacin + Ribose 1-phosphate | cytosol | 2.4.2.1 | BN854_RS04435 | -
Nicotinate D-ribonucleotide:diphosphate phosphoribosyltransferase | PPi + Nicotinate ribonucleotide <=> PRPP + Niacin | cytosol | 2.4.2.11 | BN854_RS05380 | -
Nicotinate-nucleotide:pyrophosphate phosphoribosyltransferase (carboxylating) | H+ + PRPP + Quinolinate => CO2 + PPi + Nicotinate ribonucleotide | cytosol | 2.4.2.19 | - | -
ATP:nicotinamide-nucleotide adenylyltransferase | ATP + Nicotinate ribonucleotide <=> PPi + Deamido-NAD | cytosol | 2.7.7.1, 2.7.7.18 | BN854_RS04975 | -
Deamido-NAD+:L-glutamine amido-ligase (AMP-forming) | H2O + ATP + L-Glutamine + Deamido-NAD => NAD + PPi + AMP + L-Glutamate + 2 H+ | cytosol | 6.3.5.1 | BN854_RS04970 | -
deamido-NAD+:ammonia ligase (AMP-forming) | ATP + NH3 + Deamido-NAD => NAD + PPi + AMP + 2 H+ | cytosol | 6.3.1.5, 6.3.5.1 | BN854_RS04970 | -
NADP+ 2'-phosphohydrolase | NAD + Phosphate => H2O + NADP | cytosol | 3.1.3.-, 3.1.3.2 | - | -
L-aspartate:oxygen oxidoreductase | O2 + L-Aspartate => H2O2 + H+ + Iminoaspartate | cytosol | 1.4.3.16 | - | -
glycerone phosphate:iminosuccinate alkyltransferase (cyclizing) | Glycerone-phosphate + Iminoaspartate => 2 H2O + Phosphate + Quinolinate | cytosol | 2.5.1.72 | - | -